# Fluorobenzoate degradation - Terriglobus albidus
KEGG pathway talb00364
Organism: Terriglobus albidus (Prokaryotes > Bacteria > Acidobacteriota > Terriglobus)
Projected from a reference pathway through KEGG orthologs, so not all of it need apply to this organism.
Class: Metabolism > Xenobiotics biodegradation and metabolism

[Reactions]
* 5-Fluoromuconolactone => 2-Maleylacetate. 5-Fluoromuconolactone + H2O <=> 2-Maleylacetate + Hydrofluoric acid (R08120, EC 3.1.1.45). Catalysed by carboxymethylenebutenolidase: FTW19_15765.
* 4-Fluoromuconolactone => 2-Maleylacetate. 4-Fluoromuconolactone + H2O <=> 2-Maleylacetate + Hydrofluoric acid (R08121, EC 3.1.1.45). Catalysed by carboxymethylenebutenolidase: FTW19_15765.
